Target: ZC3H6
Organism: Homo sapiens
Evidence: text mining, prediction, high-throughput screens or automatic expansion of pathway diagrams; not curated as such by hand
Identifier: P61129
Protein name: Zinc finger CCCH domain-containing protein 6

Text-mined or predicted regulation:
Transcription factors without a cited paper, each regulates transcription of ZC3H6: CEBPA, CTCF, E2F1, E2F4, EGR1, ETS1, FOS, FOXA1, GATA2, HNF4A, STAT1, TFAP2C, ZNF263 [PAZAR, DoRothEA confidence D]; HHEX, IRF2, ZNF639 [ReMap, DoRothEA confidence D]; PBX3, TAF1, YY1 [ENCODE-proximal]; PRDM14 [HOCOMOCO, PAZAR, DoRothEA confidence C]

Intercellular roles and location: intracellular